A KEGG organism pathway
Organism: Chenopodium album (lamb's quarters)
Genes are placed on KEGG's reference pathway by orthology. The organism may not use every step.
Only part of this genome's gene assignments is listed here.

Reactions
  1-Phosphatidyl-D-myo-inositol => (GlcNAc)1 (Ino-P)1. UDP-N-acetyl-D-glucosamine + 1-Phosphatidyl-D-myo-inositol <=> UDP + G00143 (R05916, EC 2.4.1.198). Catalysed by phosphatidylinositol N-acetylglucosaminyltransferase subunit A: LOC145556395 (145556395), LOC145594736 (145594736); phosphatidylinositol N-acetylglucosaminyltransferase subunit Q: LOC145582432 (145582432), LOC145608154 (145608154), LOC145631055 (145631055); dolichol phosphate-mannose biosynthesis regulatory protein: LOC145567935 (145567935), LOC145580897 (145580897), LOC145599228 (145599228).
  (GlcNAc)1 (Ino-P)1 => (GlcN)1 (Ino-P)1. G00143 + H2O <=> G00144 + Acetate (R05917, EC 3.5.1.89). Catalysed by N-acetylglucosaminylphosphatidylinositol deacetylase: LOC145580113 (145580113), LOC145610046 (145610046), LOC145635562 (145635562).
  (GlcN)1 (Ino(acyl)-P)1 (Man)2 <=> (GlcN)1 (Ino(acyl)-P)1 (Man)2 (EtN)1 (P)1. G13128 + Phosphatidylethanolamine <=> G00148 + 1,2-Diacyl-sn-glycerol (R12351, EC 2.7.-.-). Catalysed by GPI ethanolamine phosphate transferase 1: LOC145590779 (145590779), LOC145594878 (145594878), LOC145641833 (145641833).
  C22963 => C22964. C22963 + H2O <=> C22964 + Unsaturated fatty acid (R13394, EC 3.1.1.-). Catalysed by post-GPI attachment to proteins factor 3: LOC145564464 (145564464), LOC145569414 (145569414), LOC145585289 (145585289), LOC145594117 (145594117), LOC145597752 (145597752), LOC145609122 (145609122), LOC145614959 (145614959), LOC145630033 (145630033), LOC145638150 (145638150).
  C22966 => C22967. C22966 + H2O <=> C22967 + Unsaturated fatty acid (R13395, EC 3.1.1.-). Catalysed by post-GPI attachment to proteins factor 3: LOC145564464, LOC145569414, LOC145585289, LOC145594117, LOC145597752, LOC145609122, LOC145614959, LOC145630033, LOC145638150.
  Cerotoyl-CoA + C22967 => C22968. C22967 + Cerotoyl-CoA <=> C22968 + CoA (R13397). Catalysed by membrane-bound O-acyltransferase GUP1_2: LOC145579393 (145579393), LOC145610319 (145610319), LOC145635207 (145635207).

Other genes on the map
  LOC145559899 (145559899): GPI-anchor transamidase subunit K [K05290]
  LOC145587829 (145587829): GPI-anchor transamidase subunit K [K05290]
  LOC145620668 (145620668): GPI-anchor transamidase subunit K [K05290]

The pathway described above: Glycosylphosphatidylinositol (GPI)-anchor biosynthesis - Chenopodium album (lamb's quarters)
KEGG pathway calb00563
Class: Metabolism > Glycan biosynthesis and metabolism
